Organism: Zostera marina
Source: MapMan bin assignment (PLAZA 5.0)

Genes assigned to this bin (1):
- Zosma06g02900

MapMan bin: Amino acid metabolism > degradation > branched-chain amino acid > branched-chain aminotransferase (BCAT)
Identifier: 4.2.7.1
Parent bin: Amino acid metabolism > degradation > branched-chain amino acid
